Isopentenyl diphosphate biosynthesis via DXP pathway in Rhizobacter koreensis

Class: Isoprenoid biosynthesis. Proteins placed by automatic annotation (unreviewed entries).

Sub-pathway: isopentenyl diphosphate from 1-deoxy-D-xylulose 5-phosphate
Step 1 of 6: 1-deoxy-D-xylulose-5-phosphate reductoisomerase (EC 1.1.1.267). Genes: dxr (HQN59_10625, A0A7Y6TWM6)
  2-C-methyl-D-erythritol 4-phosphate + NADP(+) = 1-deoxy-D-xylulose 5-phosphate + NADPH + H(+) [RHEA:13717]
Step 2 of 6: 2-C-methyl-D-erythritol 4-phosphate cytidylyltransferase (EC 2.7.7.60). Genes: ispD (HQN59_18290, A0A7Y6TY44)
  2-C-methyl-D-erythritol 4-phosphate + CTP + H(+) = 4-CDP-2-C-methyl-D-erythritol + diphosphate [RHEA:13429]
Step 3 of 6: 4-(cytidine 5'-diphospho)-2-C-methyl-D-erythritol kinase (EC 2.7.1.148). Genes: ispE (HQN59_12930, A0A7Y6NP56)
  4-CDP-2-C-methyl-D-erythritol + ATP = 4-CDP-2-C-methyl-D-erythritol 2-phosphate + ADP + H(+) [RHEA:18437]
Step 4 of 6: 2-C-methyl-D-erythritol 2,4-cyclodiphosphate synthase (EC 4.6.1.12). Genes: ispF (HQN59_18285, A0A7Y6TY34)
  4-CDP-2-C-methyl-D-erythritol 2-phosphate = 2-C-methyl-D-erythritol 2,4-cyclic diphosphate + CMP [RHEA:23864]
Step 5 of 6: (E)-4-hydroxy-3-methylbut-2-enyl-diphosphate synthase (flavodoxin) (EC 1.17.7.3). Genes: ispG (HQN59_10515, A0A7Y6NN24)
  (2E)-4-hydroxy-3-methylbut-2-enyl diphosphate + oxidized [flavodoxin] + H2O + 2 H(+) = 2-C-methyl-D-erythritol 2,4-cyclic diphosphate + reduced [flavodoxin] [RHEA:43604]
Step 6 of 6: 4-hydroxy-3-methylbut-2-enyl diphosphate reductase (EC 1.17.7.4). Genes: ispH (HQN59_16030, A0A7Y6NQ74)
  isopentenyl diphosphate + 2 oxidized [2Fe-2S]-[ferredoxin] + H2O = (2E)-4-hydroxy-3-methylbut-2-enyl diphosphate + 2 reduced [2Fe-2S]-[ferredoxin] + 2 H(+) [RHEA:24488]
  dimethylallyl diphosphate + 2 oxidized [2Fe-2S]-[ferredoxin] + H2O = (2E)-4-hydroxy-3-methylbut-2-enyl diphosphate + 2 reduced [2Fe-2S]-[ferredoxin] + 2 H(+) [RHEA:24825]
